# RNA biosynthesis > RNA polymerase II-dependent transcription > transcription co-activation > MEDIATOR complex > regulatory kinase module > component CDK8

Organism: Erigeron canadensis
Source: MapMan bin assignment (PLAZA 5.0)

Genes assigned to this bin (1):
- ECA233G5645

Identifier: 15.3.4.4.4.3
Parent bin: RNA biosynthesis > RNA polymerase II-dependent transcription > transcription co-activation > MEDIATOR complex > regulatory kinase module
